MapMan bin: Protein translocation > mitochondrion > inner mitochondrion membrane TIM translocation system > component Pam18
Species: Durio zibethinus
Database: MapMan bin assignment (PLAZA 5.0)
Identifier: 23.2.3.2
Parent bin: Protein translocation > mitochondrion > inner mitochondrion membrane TIM translocation system

Genes assigned to this bin (3):
- Duzib114G0717
- Duzib106G0870
- Duzib093G0977
